# Caffeine metabolism - Athene cunicularia (burrowing owl)
KEGG pathway acun00232
Organism: Athene cunicularia (burrowing owl) (Eukaryotes > Animals > Birds > Strigiformes)
Derived from the reference map by orthology, which does not show that the pathway is active here.
Only part of this genome's gene assignments is listed here.
Class: Metabolism > Biosynthesis of other secondary metabolites

[Reactions]
- 1-Methylxanthine => 1-Methyluric acid. 1-Methylxanthine + H2O + Oxygen <=> 1-Methyluric acid + Hydrogen peroxide (R07942, EC 1.17.3.2). Catalysed by xanthine dehydrogenase/oxidase: XDH (113478412).
- 1,3,7-Trimethyluric acid => 3,6,8-Trimethylallantoin. 1,3,7-Trimethyluric acid + Oxygen + 2 H2O <=> 3,6,8-Trimethylallantoin + CO2 + Hydrogen peroxide (R07981, EC 1.7.3.3). Catalysed by urate oxidase: 113482838.
- 1,7-Dimethylxanthine => 1,7-Dimethyluric acid. 1,7-Dimethylxanthine + Oxygen + H2O <=> 1,7-Dimethyluric acid + Hydrogen peroxide (R07977, EC 1.17.3.2). Catalysed by xanthine dehydrogenase/oxidase: XDH.
- Theobromine => 3,7-Dimethyluric acid. Theobromine + H2O + Oxygen <=> 3,7-Dimethyluric acid + Hydrogen peroxide (R07978, EC 1.17.3.2). Catalysed by xanthine dehydrogenase/oxidase: XDH.
- 7-Methylxanthine => 7-Methyluric acid. 7-Methylxanthine + Oxygen + H2O <=> 7-Methyluric acid + Hydrogen peroxide (R07979, EC 1.17.3.2). Catalysed by xanthine dehydrogenase/oxidase: XDH.
